Lipoprotein biosynthesis (N-acyl transfer) in Seleniivibrio woodruffii

Class: Protein modification. Proteins placed by automatic annotation (unreviewed entries).

Member: apolipoprotein N-acyltransferase (EC 2.3.1.269). Genes: lnt (C8D98_0319, A0A4R1KCV9)
  N-terminal S-1,2-diacyl-sn-glyceryl-L-cysteinyl-[lipoprotein] + a glycerophospholipid = N-acyl-S-1,2-diacyl-sn-glyceryl-L-cysteinyl-[lipoprotein] + a 2-acyl-sn-glycero-3-phospholipid + H(+) [RHEA:48228]
